One subsystem of Path2Models BMID000000140898, a genome-scale metabolic model of Anabaena variabilis (strain ATCC 29413 / PCC 7937): 3 reactions and 2 genes.
The model assigns no subsystems; reactions are grouped by the KEGG pathway of their KEGG reaction, so a group may be only a fragment of its pathway. Arrows are two-way because the pipeline did not curate directions.

1. L-Valine:2-oxoglutarate aminotransferase, EC 2.6.1.42, 2.6.1.6
   3-methyl-2-oxobutanoate + L-glutamate <=> L-valine zwitterion + 2-oxoglutarate  (intracellular)
   Genes: Ava_1090 or MetaCyc_GCY3_579_MONOMER

2. L-Isoleucine:2-oxoglutarate aminotransferase, EC 2.6.1.42, 2.6.1.67
   2-oxoglutarate + L-isoleucine zwitterion <=> (S)-3-methyl-2-oxovalerate + L-glutamate  (intracellular)
   Genes: MetaCyc_GCY3_579_MONOMER

3. L-Leucine:2-oxoglutarate aminotransferase, EC 2.6.1.42, 2.6.1.6, 2.6.1.67
   4-methyl-2-oxopentanoate + L-glutamate <=> L-leucine zwitterion + 2-oxoglutarate  (intracellular)
   Genes: MetaCyc_GCY3_579_MONOMER

Subsystem: Glucosinolate biosynthesis